External stimuli response > pathogen > effector-triggered immunity (ETI) network > RIN4-RPM1 immune signalling
Citrus clementina, MapMan bin assignment (PLAZA 5.0)

Identifier: 26.9.2.2
Parent bin: External stimuli response > pathogen > effector-triggered immunity (ETI) network
Child terms with annotated genes: External stimuli response > pathogen > effector-triggered immunity (ETI) network > RIN4-RPM1 immune signalling > RPM1-interacting factor (RIN4) (4); External stimuli response > pathogen > effector-triggered immunity (ETI) network > RIN4-RPM1 immune signalling > RIN4-protein kinase (RIPK) (2); External stimuli response > pathogen > effector-triggered immunity (ETI) network > RIN4-RPM1 immune signalling > RIN4-regulatory factor (GCN4) (1)

External stimuli response > pathogen > effector-triggered immunity (ETI) network > RIN4-RPM1 immune signalling > RPM1-interacting factor (RIN4) (4):
LOC18033466, LOC18046394, LOC18050961, Ciclev10006802m.g

External stimuli response > pathogen > effector-triggered immunity (ETI) network > RIN4-RPM1 immune signalling > RIN4-protein kinase (RIPK) (2):
- LOC18054820 (serine/threonine-protein kinase RIPK)
- LOC18055903 (serine/threonine-protein kinase RIPK)

External stimuli response > pathogen > effector-triggered immunity (ETI) network > RIN4-RPM1 immune signalling > RIN4-regulatory factor (GCN4) (1):
- LOC18036980 (ABC transporter F family member 4)
